Phospholipid metabolism in Sphingomonas aurantiaca

Class: Lipid metabolism. Proteins placed by automatic annotation (unreviewed entries).

Member: acyl phosphate:glycerol-3-phosphate acyltransferase (EC 2.3.1.275). Genes: plsY (C8J26_0448, A0A2T5GS77)
  an acyl phosphate + sn-glycerol 3-phosphate = a 1-acyl-sn-glycero-3-phosphate + phosphate [RHEA:34075]
Member: phosphate acyltransferase (EC 2.3.1.274). Genes: plsX (C8J26_0069, A0A2T5GR56)
  a fatty acyl-[ACP] + phosphate = an acyl phosphate + holo-[ACP] [RHEA:42292]
